Organism: Arabidopsis thaliana
Source: MapMan bin assignment (MapMan store resource 532)

Genes assigned to this bin (8):
CYCB2;3, CYC1BAT, CYCB1;4, CYCB2;2, CYCB3;1, CYCB1;3, CYCB1;1, CYCB2;1

MapMan bin: Cell division > cell cycle organisation > cell cycle control > CYCLIN regulatory protein activities > regulatory protein (CYCB)
Identifier: 13.2.1.1.2
Parent bin: Cell division > cell cycle organisation > cell cycle control > CYCLIN regulatory protein activities
